A KEGG organism pathway
Organism: Actinoplanes ianthinogenes (Prokaryotes > Bacteria > Actinomycetota > Actinoplanes)
Genes are placed on KEGG's reference pathway by orthology. The organism may not use every step.

Reactions
Trinitrotoluene => 4-Hydroxylamino-2,6-dinitrotoluene. Trinitrotoluene + 2 NADPH + 2 H+ <=> 4-Hydroxylamino-2,6-dinitrotoluene + 2 NADP+ + H2O (R08014, EC 1.-.-.-). Catalysed by N-ethylmaleimide reductase: Aiant_79790.
2,4-Diamino-6-nitrotoluene <=> 2,4-Diamino-6-hydroxylaminotoluene (R08034, EC 1.12.99.6). Catalysed by hydrogenase large subunit: Aiant_65760; hydrogenase small subunit: Aiant_65810.
Trinitrotoluene => 4-Hydroxylamino-2,6-dinitrotoluene. Trinitrotoluene + 2 NADH + 2 H+ <=> 4-Hydroxylamino-2,6-dinitrotoluene + 2 NAD+ + H2O (R08017, EC 1.-.-.-). Catalysed by N-ethylmaleimide reductase: Aiant_79790.
Trinitrotoluene => 2-Hydroxylamino-4,6-dinitrotoluene. Trinitrotoluene + 2 NADH + 2 H+ <=> 2-Hydroxylamino-4,6-dinitrotoluene + 2 NAD+ + H2O (R08042, EC 1.-.-.-). Catalysed by N-ethylmaleimide reductase: Aiant_79790.

Name of this pathway: Nitrotoluene degradation - Actinoplanes ianthinogenes
KEGG pathway aih00633
Class: Metabolism > Xenobiotics biodegradation and metabolism
